Pathway: Terpenoid backbone biosynthesis - Campylobacter peloridis
KEGG pathway cpel00900
Organism: Campylobacter peloridis (Prokaryotes > Bacteria > Campylobacterota > Campylobacter)
The steps and any description are KEGG's general ones. This genome's genes are matched to them by orthology.
Class: Metabolism > Metabolism of terpenoids and polyketides

Terpenoids, also known as isoprenoids, are a large class of natural products consisting of isoprene (C5) units. There are two biosynthetic pathways, the mevalonate pathway and the non-mevalonate pathway or the MEP/DOXP pathway, for the terpenoid building blocks: isopentenyl diphosphate (IPP) and dimethylallyl diphosphate (DMAPP). The action of prenyltransferases then generates higher-order building blocks: geranyl diphosphate (GPP), farsenyl diphosphate (FPP), and geranylgeranyl diphosphate (GGPP), which are the precursors of monoterpenoids (C10), sesquiterpenoids (C15), and diterpenoids (C20), respectively. Condensation of these building blocks gives rise to the precursors of sterols (C30) and carotenoids (C40). The MEP/DOXP pathway is absent in higher animals and fungi, but in green plants the MEP/DOXP and mevalonate pathways co-exist in separate cellular compartments. The MEP/DOXP pathway, operating in the plastids, is responsible for the formation of essential oil monoterpenes and linalyl acetate, some sesquiterpenes, diterpenes, and carotenoids and phytol. The mevalonate pathway, operating in the cytosol, gives rise to triterpenes, sterols, and most sesquiterpenes.

## C5 isoprenoid biosynthesis, non-mevalonate pathway (module M00096, partly present)
1. D-Glyceraldehyde 3-phosphate + Pyruvate <=> 1-Deoxy-D-xylulose 5-phosphate. Pyruvate + D-Glyceraldehyde 3-phosphate <=> 1-Deoxy-D-xylulose 5-phosphate + CO2 (R05636, EC 2.2.1.7). Catalysed by 1-deoxy-D-xylulose-5-phosphate synthase: dxs (CPEL_1458).
2. 1-Deoxy-D-xylulose 5-phosphate => 2-C-Methyl-D-erythritol 4-phosphate. 2-C-Methyl-D-erythritol 4-phosphate + NADP+ <=> 1-Deoxy-D-xylulose 5-phosphate + NADPH + H+ (R05688, EC 1.1.1.267). Catalysed by 1-deoxy-D-xylulose-5-phosphate reductoisomerase: dxr (CPEL_1634).
3. 2-C-Methyl-D-erythritol 4-phosphate => 4-(Cytidine 5'-diphospho)-2-C-methyl-D-erythritol. 2-C-Methyl-D-erythritol 4-phosphate + CTP <=> 4-(Cytidine 5'-diphospho)-2-C-methyl-D-erythritol + Diphosphate (R05633, EC 2.7.7.60). Catalysed by 2-C-methyl-D-erythritol 4-phosphate cytidylyltransferase / 2-C-methyl-D-erythritol 2,4-cyclodiphosphate synthase: ispDF (CPEL_0251).
4. 4-(Cytidine 5'-diphospho)-2-C-methyl-D-erythritol => 2-Phospho-4-(cytidine 5'-diphospho)-2-C-methyl-D-erythritol. 4-(Cytidine 5'-diphospho)-2-C-methyl-D-erythritol + ATP <=> 2-Phospho-4-(cytidine 5'-diphospho)-2-C-methyl-D-erythritol + ADP (R05634, EC 2.7.1.148). Catalysed by 4-diphosphocytidyl-2-C-methyl-D-erythritol kinase: ispE (CPEL_1163).
5. 2-Phospho-4-(cytidine 5'-diphospho)-2-C-methyl-D-erythritol => 2-C-Methyl-D-erythritol 2,4-cyclodiphosphate. 2-Phospho-4-(cytidine 5'-diphospho)-2-C-methyl-D-erythritol <=> 2-C-Methyl-D-erythritol 2,4-cyclodiphosphate + CMP (R05637, EC 4.6.1.12). Catalysed by 2-C-methyl-D-erythritol 4-phosphate cytidylyltransferase / 2-C-methyl-D-erythritol 2,4-cyclodiphosphate synthase: ispDF.
6. 2-C-Methyl-D-erythritol 2,4-cyclodiphosphate => 1-Hydroxy-2-methyl-2-butenyl 4-diphosphate. 2-C-Methyl-D-erythritol 2,4-cyclodiphosphate + 2 Reduced ferredoxin <=> 1-Hydroxy-2-methyl-2-butenyl 4-diphosphate + H2O + 2 Oxidized ferredoxin (R08689, EC 1.17.7.1). Catalysed by (E)-4-hydroxy-3-methylbut-2-enyl-diphosphate synthase: ispG (CPEL_1295). Alternatively: 1-Hydroxy-2-methyl-2-butenyl 4-diphosphate + H2O + Oxidized flavodoxin <=> 2-C-Methyl-D-erythritol 2,4-cyclodiphosphate + Reduced flavodoxin (R10859, EC 1.17.7.3). Catalysed by (E)-4-hydroxy-3-methylbut-2-enyl-diphosphate synthase: ispG.
7. 1-Hydroxy-2-methyl-2-butenyl 4-diphosphate => Isopentenyl diphosphate. 1-Hydroxy-2-methyl-2-butenyl 4-diphosphate + 2 Reduced ferredoxin + 2 H+ <=> Isopentenyl diphosphate + 2 Oxidized ferredoxin + H2O (R05884, EC 1.17.7.4). Catalysed by 4-hydroxy-3-methylbut-2-en-1-yl diphosphate reductase: ispH (CPEL_1306).
8. Isopentenyl diphosphate <=> Dimethylallyl diphosphate. Reaction R01123. No gene is listed for this step.

## C10-C20 isoprenoid biosynthesis, bacteria (module M00364, partly present)
1. Dimethylallyl diphosphate + Isopentenyl diphosphate => Geranyl diphosphate. Dimethylallyl diphosphate + Isopentenyl diphosphate <=> Diphosphate + Geranyl diphosphate (R01658, EC 2.5.1.1). Catalysed by geranylgeranyl diphosphate synthase, type II: ispA (CPEL_0116).
2. Geranyl diphosphate + Isopentenyl diphosphate => trans,trans-Farnesyl diphosphate. Geranyl diphosphate + Isopentenyl diphosphate <=> Diphosphate + trans,trans-Farnesyl diphosphate (R02003, EC 2.5.1.10). Catalysed by geranylgeranyl diphosphate synthase, type II: ispA.
3. trans,trans-Farnesyl diphosphate + Isopentenyl diphosphate => Geranylgeranyl diphosphate. trans,trans-Farnesyl diphosphate + Isopentenyl diphosphate <=> Diphosphate + Geranylgeranyl diphosphate (R02061, EC 2.5.1.29). Catalysed by geranylgeranyl diphosphate synthase, type II: ispA.

## Further reactions
* trans-Anhydromevalonate 5-phosphate => Isopentenyl phosphate. trans-Anhydromevalonate 5-phosphate <=> Isopentenyl phosphate + CO2 (R12895, EC 4.1.1.126). Catalysed by flavin prenyltransferase: ubiX (CPEL_0814).
* 1-Hydroxy-2-methyl-2-butenyl 4-diphosphate => Dimethylallyl diphosphate. Dimethylallyl diphosphate + 2 Oxidized ferredoxin + H2O <=> 1-Hydroxy-2-methyl-2-butenyl 4-diphosphate + 2 Reduced ferredoxin + 2 H+ (R08210, EC 1.17.7.4). Catalysed by 4-hydroxy-3-methylbut-2-en-1-yl diphosphate reductase: ispH.
* trans,trans-Farnesyl diphosphate => di-trans,poly-cis-Undecaprenyl diphosphate. trans,trans-Farnesyl diphosphate + 8 Isopentenyl diphosphate <=> di-trans,poly-cis-Undecaprenyl diphosphate + 8 Diphosphate (R06447, EC 2.5.1.31). Catalysed by undecaprenyl diphosphate synthase: uppS (CPEL_1078).
* trans,trans-Farnesyl diphosphate => all-trans-Octaprenyl diphosphate. trans,trans-Farnesyl diphosphate + 5 Isopentenyl diphosphate <=> all-trans-Octaprenyl diphosphate + 5 Diphosphate (R09248, EC 2.5.1.90). Catalysed by octaprenyl-diphosphate synthase: ispB (CPEL_0843).
